# Galactose metabolism - Yersinia frederiksenii
KEGG pathway yfr00052
Organism: Yersinia frederiksenii (Prokaryotes > Bacteria > Enterobacteria > Yersinia)
Genes are placed on KEGG's reference pathway by orthology. The organism may not use every step.
Class: Metabolism > Carbohydrate metabolism

## Galactose degradation, Leloir pathway, galactose => alpha-D-glucose-1P (module M00632, complete in this genome)
Step 1: D-Galactose <=> alpha-D-Galactose (R10619, EC 5.1.3.3). Catalysed by aldose 1-epimerase: galM (AW19_541).
Step 2: alpha-D-Galactose => alpha-D-Galactose 1-phosphate. ATP + alpha-D-Galactose <=> ADP + alpha-D-Galactose 1-phosphate (R01092, EC 2.7.1.6). Catalysed by galactokinase: galK (AW19_542).
Step 3: alpha-D-Galactose 1-phosphate + UDP-glucose <=> UDP-alpha-D-galactose + D-Glucose 1-phosphate. UDP-glucose + alpha-D-Galactose 1-phosphate <=> D-Glucose 1-phosphate + UDP-alpha-D-galactose (R00955, EC 2.7.7.12). Catalysed by UDPglucose--hexose-1-phosphate uridylyltransferase: galT (AW19_543).
Step 4: UDP-alpha-D-galactose <=> UDP-glucose. UDP-glucose <=> UDP-alpha-D-galactose (R00291, EC 5.1.3.2). Catalysed by UDP-glucose 4-epimerase: galE (AW19_2045), galE (AW19_544).

## Further reactions
* D-Tagatose 6-phosphate <=> D-Tagatose 1,6-bisphosphate. D-Tagatose 6-phosphate + ATP <=> D-Tagatose 1,6-bisphosphate + ADP (R03236, EC 2.7.1.11). Catalysed by 6-phosphofructokinase 1: pfkA (AW19_3117).
* D-Tagatose 6-phosphate <=> D-Tagatose 1,6-bisphosphate. CTP + D-Tagatose 6-phosphate <=> CDP + D-Tagatose 1,6-bisphosphate (R03237, EC 2.7.1.11). Catalysed by 6-phosphofructokinase 1: pfkA.
* D-Tagatose 6-phosphate <=> D-Tagatose 1,6-bisphosphate. UTP + D-Tagatose 6-phosphate <=> UDP + D-Tagatose 1,6-bisphosphate (R03238, EC 2.7.1.11). Catalysed by 6-phosphofructokinase 1: pfkA.
* D-Tagatose 6-phosphate <=> D-Tagatose 1,6-bisphosphate. ITP + D-Tagatose 6-phosphate <=> IDP + D-Tagatose 1,6-bisphosphate (R03239, EC 2.7.1.11). Catalysed by 6-phosphofructokinase 1: pfkA.
* D-Galactose <=> D-Tagatose (R13545, EC 5.3.1.4). Catalysed by L-arabinose isomerase: araA (AW19_1205).
* Lactose => alpha-D-Glucose + D-Galactose. Lactose + H2O <=> alpha-D-Glucose + D-Galactose (R01678, EC 3.2.1.23). Catalysed by beta-galactosidase: lacZ (AW19_837).
* alpha-D-Glucose <=> alpha-D-Glucose 6-phosphate. ATP + alpha-D-Glucose <=> ADP + alpha-D-Glucose 6-phosphate (R01786, EC 2.7.1.2). Catalysed by glucokinase: glk (AW19_391).
* Galactan => D-Galactose. Galactan + H2O <=> D-Galactose + Galactan (R01105, EC 3.2.1.23). Catalysed by beta-galactosidase: lacZ.
* Sucrose => D-Glucose + D-Fructose. Sucrose + H2O <=> D-Fructose + D-Glucose (R00801, EC 3.2.1.20). Catalysed by alpha-glucosidase: AW19_2138, AW19_2340.
* D-Glucose 1-phosphate <=> UDP-glucose. UTP + D-Glucose 1-phosphate <=> Diphosphate + UDP-glucose (R00289, EC 2.7.7.9). Catalysed by UTP--glucose-1-phosphate uridylyltransferase: galU (AW19_674), galU (AW19_675).
* D-Glucose 1-phosphate <=> alpha-D-Glucose 6-phosphate (R00959, EC 5.4.2.2). Catalysed by phosphoglucomutase: pgm (AW19_491).

## Modules complete in this genome
* Galactose degradation, Leloir pathway, galactose => alpha-D-glucose-1P (M00632)
* UDP-Gal biosynthesis, Gal => UDP-Gal (M00554)
